S-adenosylmethioninamine biosynthesis in Cupriavidus basilensis

Class: Amine and polyamine biosynthesis. Proteins placed by automatic annotation (unreviewed entries).

Sub-pathway: S-adenosylmethioninamine from S-adenosyl-L-methionine
Step 1 of 1: adenosylmethionine decarboxylase (EC 4.1.1.50). Genes: speH (RR42_m4047, A0A0C4YL89)
  S-adenosyl-L-methionine + H(+) = S-adenosyl 3-(methylsulfanyl)propylamine + CO2 [RHEA:15981]
